EMBL GEMs Algoriphagus ornithinivorans DSM 15282: Vitamins and Cofactor Biosynthesis
Organism: Algoriphagus ornithinivorans DSM 15282
3 reactions and 3 genes.
The model file names no subsystems; reactions are grouped by the subsystem or pathway that their identifiers have in BiGG, VMH, KEGG or MetaCyc, so a group may be only a fragment of its pathway.

- CoA + H2O -> 2 H+ + Pantetheine 4'-phosphate + Adenosine 3',5'-bisphosphate in the cytosol. Acyl Carrier Protein Synthase (EC 3.6.1.-), encoded by BM073_RS02930.
- 2 S-Adenosyl-L-methionine + Coproporphyrinogen III + 2 NADPH + 2 Ferredoxin (oxidized form 4:2) -> 2 CO2 + 2 5'-Deoxyadenosine + 2 H+ + 2 L-Methionine + 2 NADP+ + Protoporphyrinogen IX + 2 Ferredoxin (reduced form 4:2) in the cytosol. Oxygen Independent coproporphyrinogen-III oxidase, encoded by hemW.
- D-4'-Phosphopantothenate + CTP + L-Cysteine -> N-((R)-4-Phosphopantothenoyl)-L-cysteine + CDP + H+ + Phosphate in the cytosol. Phosphopantothenate-cysteine ligase (EC 6.3.2.5), encoded by coaBC.

Genes: BM073_RS02930, hemW, coaBC